2-deoxy-D-ribose 1-phosphate degradation in Venturia effusa

Class: Carbohydrate degradation. Proteins placed by automatic annotation (unreviewed entries).

Sub-pathway: D-glyceraldehyde 3-phosphate and acetaldehyde from 2-deoxy-alpha-D-ribose 1-phosphate
Step 2 of 2: deoxyribose-phosphate aldolase (EC 4.1.2.4). Genes: FKW77_009797 (A0A517LBS2)
  2-deoxy-D-ribose 5-phosphate = D-glyceraldehyde 3-phosphate + acetaldehyde [RHEA:12821]
